A KEGG organism pathway
Organism: Mesotoga infera (Prokaryotes > Bacteria > Thermotogota > Mesotoga)
Genes are placed on KEGG's reference pathway by orthology. The organism may not use every step.

[Reactions]
Nicotinate D-ribonucleotide <=> Deamino-NAD+. ATP + Nicotinate D-ribonucleotide <=> Diphosphate + Deamino-NAD+ (R03005, EC 2.7.7.18). Catalysed by nicotinate-nucleotide adenylyltransferase: nadD (MESINF_0166).
Deamino-NAD+ => NAD+. ATP + Deamino-NAD+ + Ammonia <=> AMP + Diphosphate + NAD+ (R00189, EC 6.3.1.5). Catalysed by NAD+ synthase: nadE (MESINF_1676).
Deamino-NAD+ => NAD+. ATP + Deamino-NAD+ + L-Glutamine + H2O <=> AMP + Diphosphate + NAD+ + L-Glutamate (R00257, EC 6.3.5.1). Catalysed by NAD+ synthase (glutamine-hydrolysing): nadE (MESINF_2004).
Nicotinate D-ribonucleotide <=> Nicotinate. Nicotinate D-ribonucleotide + Diphosphate + ADP + Orthophosphate <=> Nicotinate + 5-Phospho-alpha-D-ribose 1-diphosphate + ATP + H2O + H+ (R01724, EC 6.3.4.21). Catalysed by nicotinate phosphoribosyltransferase: MESINF_0479.
Nicotinate D-ribonucleotide => Nicotinate D-ribonucleoside. Nicotinate D-ribonucleotide + H2O <=> Nicotinate D-ribonucleoside + Orthophosphate (R03346, EC 3.1.3.5). Catalysed by 5'/3'-nucleotidase: surE (MESINF_1040), surE (MESINF_2553); 5'-nucleotidase / UDP-sugar diphosphatase: MESINF_1386, nutA (MESINF_2693).
Nicotinate D-ribonucleoside <=> Nicotinate. Nicotinate D-ribonucleoside + Orthophosphate <=> Nicotinate + alpha-D-Ribose 1-phosphate + H+ (R02295, EC 2.4.2.1). Catalysed by purine-nucleoside phosphorylase: punA (MESINF_1806), punA (MESINF_1896).
Deamino-NAD+ => Nicotinate D-ribonucleotide. Deamino-NAD+ + H2O <=> AMP + Nicotinate D-ribonucleotide (R03004, EC 3.6.1.9). Catalysed by nucleoside triphosphate diphosphatase: mazG (MESINF_0593).
Nicotinamide => Nicotinate. Nicotinamide + H2O <=> Nicotinate + Ammonia (R01268, EC 3.5.1.19). Catalysed by nicotinamidase/pyrazinamidase: pncA (MESINF_2758).
NAD+ => Nicotinamide D-ribonucleotide. NAD+ + H2O <=> AMP + Nicotinamide D-ribonucleotide (R00103, EC 3.6.1.9). Catalysed by nucleoside triphosphate diphosphatase: mazG.
Nicotinamide D-ribonucleotide <=> NAD+. ATP + Nicotinamide D-ribonucleotide <=> Diphosphate + NAD+ (R00137, EC 2.7.7.18). Catalysed by nicotinate-nucleotide adenylyltransferase: nadD.
NAD+ => NADP+. ATP + NAD+ <=> ADP + NADP+ (R00104, EC 2.7.1.23). Catalysed by NAD+ kinase: ppnK (MESINF_2612).
NAD+ => Nicotinamide. NAD+ + Histone N6-acetyl-L-lysine + H2O <=> Nicotinamide + Histone-L-lysine + O-Acetyl-ADP-ribose + H+ (R10633, EC 2.3.1.286). Catalysed by NAD-dependent protein deacetylase/lipoamidase: cobB (MESINF_0751).
NAD+ => Nicotinamide. NAD+ + Protein N6-acetyl-L-lysine + H2O <=> Nicotinamide + Protein lysine + O-Acetyl-ADP-ribose + H+ (R10634, EC 2.3.1.286). Catalysed by NAD-dependent protein deacetylase/lipoamidase: cobB.
NAD+ <=> NADP+. NADPH + NAD+ + H+ <=> NADP+ + NADH + H+ (R13176, EC 7.1.1.1). Catalysed by proton-translocating NAD(P)+ transhydrogenase subunit beta: MESINF_2194.
Nicotinamide D-ribonucleotide => Nicotinamide-beta-riboside. Nicotinamide D-ribonucleotide + H2O <=> Nicotinamide-beta-riboside + Orthophosphate (R02323, EC 3.1.3.5). Catalysed by 5'/3'-nucleotidase: surE; 5'-nucleotidase / UDP-sugar diphosphatase: MESINF_1386, nutA.
Nicotinamide-beta-riboside <=> Nicotinamide. Nicotinamide-beta-riboside + Orthophosphate <=> Nicotinamide + alpha-D-Ribose 1-phosphate (R02294, EC 2.4.2.1). Catalysed by purine-nucleoside phosphorylase: punA.

Name of this pathway: Nicotinate and nicotinamide metabolism - Mesotoga infera
KEGG pathway minf00760
Class: Metabolism > Metabolism of cofactors and vitamins
